Membrane bioenergetics in Microtetraspora malaysiensis NBRC 100735
Subsystem of EMBL GEMs Microtetraspora malaysiensis NBRC 100735, a genome-scale metabolic model of Microtetraspora malaysiensis NBRC 100735. It holds 3 reactions and 4 genes.
The model file names no subsystems; reactions are grouped by the subsystem or pathway that their identifiers have in BiGG, VMH, KEGG or MetaCyc, so a group may be only a fragment of its pathway.

reaction | equation | compartment | EC | gene rule | PMID
FMN reductase  NADPH dependent | FMN + H+ + NADPH → NADP+ + Flavin mononucleotide reduced | cytosol | - | - | -
Menaquinol oxidase  71 protons | 2 H+ [cytosol] + 0.5 O2 [cytosol] + Menaquinol 7 [cytosol] → H2O [cytosol] + 2 H+ [extracellular space] + Menaquinone 7 [cytosol] | several | - | WP_067143309.1 and WP_067144203.1 | -
NADH dehydrogenase  Menaquinone 7  no proton | H+ + NADH + Menaquinone 7 → NAD+ + Menaquinol 7 | cytosol | - | WP_067135354.1 or WP_084259142.1 | -

Genes: WP_067143309.1, WP_067144203.1, WP_067135354.1, WP_084259142.1